Urate degradation in Botryosphaeria dothidea

Class: Purine metabolism. Proteins placed by automatic annotation (unreviewed entries).

Sub-pathway: (S)-allantoin from urate
Step 1 of 3: factor independent urate hydroxylase (EC 1.7.3.3). Genes: GTA08_BOTSDO05212 (A0A8H4N115)
  urate + O2 + H2O = 5-hydroxyisourate + H2O2 [RHEA:21368]
